MDP0000286804 targets
Malus domestica, PlantRegMap

Method: promoter scan with the factor's binding motif, no further support

Genes with the motif in their promoter (771):
MDP0000003514, MDP0000025413, MDP0000029783, MDP0000049514, MDP0000056935, MDP0000074103, MDP0000119767, MDP0000120322, MDP0000120764, MDP0000120877, MDP0000121244, MDP0000121840, MDP0000122720, MDP0000123085, MDP0000123407, MDP0000123565, MDP0000123956, MDP0000124774, MDP0000124915, MDP0000125457, MDP0000125687, MDP0000125959, MDP0000126290, MDP0000126335, MDP0000126405,
MDP0000126493, MDP0000126599, MDP0000126831, MDP0000126946, MDP0000127630, MDP0000127750, MDP0000127813, MDP0000129012, MDP0000129051, MDP0000129576, MDP0000130873, MDP0000131144, MDP0000131207, MDP0000132333, MDP0000132437, MDP0000132623, MDP0000132789, MDP0000134234, MDP0000134506, MDP0000134544, MDP0000134946, MDP0000135305, MDP0000135926, MDP0000135981, MDP0000136103,
MDP0000136248, MDP0000136498, MDP0000137352, MDP0000138480, MDP0000139052, MDP0000139330, MDP0000139358, MDP0000139433, MDP0000140394, MDP0000140525, MDP0000140818, MDP0000140963, MDP0000142397, MDP0000142667, MDP0000142827, MDP0000143280, MDP0000143841, MDP0000143894, MDP0000144205, MDP0000145762, MDP0000145765, MDP0000147066, MDP0000147848, MDP0000148076, MDP0000148522,
MDP0000148817, MDP0000149107, MDP0000149168, MDP0000149454, MDP0000149676, MDP0000150156, MDP0000150279, MDP0000150465, MDP0000150964, MDP0000151000, MDP0000151011, MDP0000151118, MDP0000151925, MDP0000152660, MDP0000152705, MDP0000153265, MDP0000153356, MDP0000155204, MDP0000155376, MDP0000155603, MDP0000155746, MDP0000156058, MDP0000156097, MDP0000156895, MDP0000157035,
MDP0000158008, MDP0000158126, MDP0000158790, MDP0000159141, MDP0000159463, MDP0000160444, MDP0000161025, MDP0000161239, MDP0000161283, MDP0000161448, MDP0000162827, MDP0000163805, MDP0000164361, MDP0000164620, MDP0000165113, MDP0000165224, MDP0000165524, MDP0000165867, MDP0000167082, MDP0000168027, MDP0000168699, MDP0000169098, MDP0000169463, MDP0000169497, MDP0000169820,
MDP0000169915, MDP0000170293, MDP0000170418, MDP0000170739, MDP0000172186, MDP0000172953, MDP0000174100, MDP0000174196, MDP0000174806, MDP0000174826, MDP0000174896, MDP0000174949, MDP0000175344, MDP0000175375, MDP0000176019, MDP0000176447, MDP0000176741, MDP0000176755, MDP0000177378, MDP0000177793, MDP0000179069, MDP0000179627, MDP0000179769, MDP0000180291, MDP0000181085,
MDP0000181606, MDP0000182015, MDP0000182693, MDP0000183517, MDP0000183712, MDP0000184007, MDP0000184265, MDP0000185340, MDP0000185841, MDP0000186207, MDP0000186321, MDP0000186560, MDP0000186827, MDP0000186964, MDP0000186977, MDP0000187308, MDP0000188072, MDP0000188414, MDP0000188613, MDP0000188838, MDP0000189196, MDP0000189249, MDP0000190175, MDP0000190249, MDP0000190530,
MDP0000190580, MDP0000190683, MDP0000191284, MDP0000191503, MDP0000192363, MDP0000192541, MDP0000192603, MDP0000193275, MDP0000193322, MDP0000193798, MDP0000194425, MDP0000194823, MDP0000194993, MDP0000195048, MDP0000195399, MDP0000195460, MDP0000195713, MDP0000195864, MDP0000196361, MDP0000197462, MDP0000197620, MDP0000198166, MDP0000198523, MDP0000198974, MDP0000199202,
MDP0000199792, MDP0000199921, MDP0000200319, MDP0000200419, MDP0000200681, MDP0000200685, MDP0000202350, MDP0000202841, MDP0000202889, MDP0000203322, MDP0000203941, MDP0000203952, MDP0000204597, MDP0000204641, MDP0000205322, MDP0000205719, MDP0000205741, MDP0000206032, MDP0000206172, MDP0000206212, MDP0000206239, MDP0000206820, MDP0000206841, MDP0000207437, MDP0000207858,
MDP0000208127, MDP0000208825, MDP0000209424, MDP0000209492, MDP0000209947, MDP0000210716, MDP0000211630, MDP0000211664, MDP0000212424, MDP0000213280, MDP0000213327, MDP0000213970, MDP0000213984, MDP0000214252, MDP0000215281, MDP0000215642, MDP0000216343, MDP0000217250, MDP0000217310, MDP0000217509, MDP0000217846, MDP0000218341, MDP0000218643, MDP0000218793, MDP0000219686,
MDP0000219690, MDP0000220099, MDP0000220199, MDP0000220741, MDP0000221246, MDP0000221809, MDP0000222404, MDP0000222434, MDP0000223153, MDP0000223440, MDP0000224891, MDP0000225062, MDP0000225165, MDP0000225501, MDP0000225524, MDP0000225683, MDP0000225698, MDP0000225700, MDP0000226218, MDP0000228218, MDP0000229034, MDP0000230429, MDP0000230456, MDP0000231100, MDP0000232101,
MDP0000232325, MDP0000232677, MDP0000232836, MDP0000233613, MDP0000234163, MDP0000234203, MDP0000234528, MDP0000235119, MDP0000236849, MDP0000236922, MDP0000237033, MDP0000237183, MDP0000238087, MDP0000238928, MDP0000238985, MDP0000239766, MDP0000240889, MDP0000240895, MDP0000240948, MDP0000241058, MDP0000241255, MDP0000241912, MDP0000242599, MDP0000243406, MDP0000243428,
MDP0000243899, MDP0000244480, MDP0000244574, MDP0000245078, MDP0000245114, MDP0000245376, MDP0000245553, MDP0000245873, MDP0000246501, MDP0000247185, MDP0000248039, MDP0000248331, MDP0000248407, MDP0000249161, MDP0000249400, MDP0000250081, MDP0000250245, MDP0000250308, MDP0000250842, MDP0000251244, MDP0000251268, MDP0000251910, MDP0000252195, MDP0000252210, MDP0000252389,
MDP0000252706, MDP0000252884, MDP0000253113, MDP0000253397, MDP0000253616, MDP0000253631, MDP0000253705, MDP0000253709, MDP0000253807, MDP0000254197, MDP0000255648, MDP0000256194, MDP0000256442, MDP0000257023, MDP0000257103, MDP0000257254, MDP0000257330, MDP0000257485, MDP0000257884, MDP0000258379, MDP0000258640, MDP0000259616, MDP0000259940, MDP0000260780, MDP0000261311,
MDP0000261775, MDP0000261849, MDP0000261997, MDP0000262032, MDP0000262252, MDP0000262403, MDP0000262482, MDP0000262639, MDP0000262716, MDP0000262987, MDP0000263569, MDP0000263654, MDP0000263915, MDP0000264059, MDP0000264408, MDP0000264508, MDP0000264603, MDP0000264913, MDP0000265047, MDP0000265128, MDP0000265371, MDP0000265747, MDP0000265800, MDP0000266398, MDP0000266576,
MDP0000266974, MDP0000269153, MDP0000269872, MDP0000270577, MDP0000270582, MDP0000271764, MDP0000271871, MDP0000272025, MDP0000272838, MDP0000274030, MDP0000274039, MDP0000274501, MDP0000276218, MDP0000276760, MDP0000277235, MDP0000277693, MDP0000278095, MDP0000278580, MDP0000279057, MDP0000279507, MDP0000279583, MDP0000279845, MDP0000280691, MDP0000280835, MDP0000280862,
MDP0000280936, MDP0000283307, MDP0000283614, MDP0000284506, MDP0000284705, MDP0000284954, MDP0000286391, MDP0000286412, MDP0000286417, MDP0000286774, MDP0000287109, MDP0000287313, MDP0000287520, MDP0000287530, MDP0000287703, MDP0000287739, MDP0000288100, MDP0000288369, MDP0000288778, MDP0000288906, MDP0000289392, MDP0000290042, MDP0000290148, MDP0000290299, MDP0000290357,
MDP0000290485, MDP0000290781, MDP0000291081, MDP0000291678, MDP0000292565, MDP0000293033, MDP0000294811, MDP0000294836, MDP0000294872, MDP0000295005, MDP0000295090, MDP0000295258, MDP0000295806, MDP0000296246, MDP0000296297, MDP0000296512, MDP0000296995, MDP0000297753, MDP0000298466, MDP0000300363, MDP0000300652, MDP0000301451, MDP0000301474, MDP0000303269, MDP0000303610,
MDP0000303782, MDP0000303817, MDP0000304114, MDP0000304817, MDP0000304867, MDP0000305017, MDP0000305146, MDP0000306327, MDP0000306455, MDP0000306593, MDP0000306860, MDP0000307989, MDP0000308194, MDP0000308556, MDP0000309026, MDP0000309040, MDP0000309145, MDP0000309372, MDP0000310425, MDP0000310791, MDP0000310803, MDP0000311007, MDP0000311280, MDP0000311299, MDP0000311420,
MDP0000311711, MDP0000312453, MDP0000314698, MDP0000315021, MDP0000315049, MDP0000315050, MDP0000315361, MDP0000317282, MDP0000317594, MDP0000317708, MDP0000317816, MDP0000317932, MDP0000319302, MDP0000319317, MDP0000319328, MDP0000319381, MDP0000319396, MDP0000319416, MDP0000319444, MDP0000319453, MDP0000319708, MDP0000319969, MDP0000320006, MDP0000320014, MDP0000320243,
MDP0000320561, MDP0000320798, MDP0000320827, MDP0000321762, MDP0000322244, MDP0000322463, MDP0000323121, MDP0000323739, MDP0000324583, MDP0000324584, MDP0000325376, MDP0000325832, MDP0000326735, MDP0000327058, MDP0000328568, MDP0000330164, MDP0000332108, MDP0000332125, MDP0000333494, MDP0000333495, MDP0000335132, MDP0000336432, MDP0000336433, MDP0000336888, MDP0000337892,
MDP0000343219, MDP0000344422, MDP0000345210, MDP0000347722, MDP0000348190, MDP0000348523, MDP0000348910, MDP0000348923, MDP0000349748, MDP0000350292, MDP0000350522, MDP0000353304, MDP0000353922, MDP0000354328, MDP0000354374, MDP0000354392, MDP0000354424, MDP0000354624, MDP0000355242, MDP0000357564, MDP0000358416, MDP0000358866, MDP0000358888, MDP0000359556, MDP0000359990,
MDP0000360720, MDP0000362009, MDP0000364097, MDP0000367458, MDP0000367880, MDP0000368098, MDP0000368163, MDP0000371724, MDP0000376678, MDP0000385309, MDP0000390627, MDP0000390650, MDP0000392154, MDP0000395101, MDP0000398931, MDP0000401368, MDP0000402183, MDP0000404660, MDP0000408509, MDP0000409471, MDP0000411751, MDP0000411897, MDP0000411997, MDP0000413959, MDP0000417096,
MDP0000417791, MDP0000417792, MDP0000419496, MDP0000421759, MDP0000427227, MDP0000430442, MDP0000433152, MDP0000433170, MDP0000435717, MDP0000436064, MDP0000437402, MDP0000437996, MDP0000438728, MDP0000439767, MDP0000445131, MDP0000446270, MDP0000446864, MDP0000454660, MDP0000457514, MDP0000459918, MDP0000461062, MDP0000462673, MDP0000465602, MDP0000466825, MDP0000469298,
MDP0000478473, MDP0000483106, MDP0000485534, MDP0000492026, MDP0000493758, MDP0000497073, MDP0000497543, MDP0000497581, MDP0000498369, MDP0000500940, MDP0000504029, MDP0000504439, MDP0000505812, MDP0000517004, MDP0000518272, MDP0000525641, MDP0000526835, MDP0000527580, MDP0000529852, MDP0000532379, MDP0000533239, MDP0000539273, MDP0000542297, MDP0000543312, MDP0000545042,
MDP0000545213, MDP0000547732, MDP0000552310, MDP0000554480, MDP0000555633, MDP0000555634, MDP0000557608, MDP0000559265, MDP0000560630, MDP0000563659, MDP0000571255, MDP0000574604, MDP0000574641, MDP0000578595, MDP0000579840, MDP0000582585, MDP0000586415, MDP0000595671, MDP0000596217, MDP0000610983, MDP0000612909, MDP0000613536, MDP0000617684, MDP0000620898, MDP0000621927,
MDP0000622590, MDP0000627216, MDP0000628052, MDP0000631197, MDP0000632775, MDP0000640601, MDP0000642465, MDP0000648253, MDP0000658830, MDP0000661395, MDP0000665406, MDP0000665873, MDP0000666568, MDP0000668130, MDP0000668703, MDP0000668704, MDP0000673363, MDP0000675484, MDP0000676211, MDP0000677014, MDP0000688316, MDP0000690917, MDP0000691472, MDP0000695520, MDP0000702386,
MDP0000703143, MDP0000703468, MDP0000704235, MDP0000706981, MDP0000709488, MDP0000714217, MDP0000717656, MDP0000725398, MDP0000730107, MDP0000732456, MDP0000734117, MDP0000737672, MDP0000737958, MDP0000739210, MDP0000744614, MDP0000744944, MDP0000746118, MDP0000750318, MDP0000753482, MDP0000753855, MDP0000755036, MDP0000755275, MDP0000755889, MDP0000759375, MDP0000762895,
MDP0000764585, MDP0000773502, MDP0000774110, MDP0000780896, MDP0000789055, MDP0000791870, MDP0000793014, MDP0000794782, MDP0000799753, MDP0000800539, MDP0000802663, MDP0000805273, MDP0000807011, MDP0000807055, MDP0000812077, MDP0000812230, MDP0000813554, MDP0000816265, MDP0000818940, MDP0000819132, MDP0000821125, MDP0000824501, MDP0000827949, MDP0000829378, MDP0000829665,
MDP0000836784, MDP0000840497, MDP0000841405, MDP0000845788, MDP0000849658, MDP0000850178, MDP0000851677, MDP0000852204, MDP0000856240, MDP0000858052, MDP0000859392, MDP0000861160, MDP0000861901, MDP0000862491, MDP0000863013, MDP0000870155, MDP0000870498, MDP0000870890, MDP0000881505, MDP0000881951, MDP0000883162, MDP0000884053, MDP0000890434, MDP0000891542, MDP0000893289,
MDP0000894195, MDP0000895341, MDP0000903820, MDP0000904634, MDP0000906801, MDP0000908881, MDP0000910857, MDP0000911918, MDP0000913105, MDP0000913928, MDP0000915307, MDP0000922558, MDP0000934046, MDP0000936591, MDP0000939502, MDP0000941473, MDP0000941476, MDP0000946841, MDP0000949486, MDP0000949589, MDP0000950137
